Propanoyl-CoA degradation in Sinocyclocheilus rhinocerous

Class: Metabolic intermediate metabolism. Proteins placed by automatic annotation (unreviewed entries).

Sub-pathway: succinyl-CoA from propanoyl-CoA
Step 1 of 3: propionyl-CoA carboxylase (EC 6.4.1.3). Genes: LOC107719738 (A0A673G8F8), pcca (A0A673GUK7)
  propanoyl-CoA + hydrogencarbonate + ATP = (S)-methylmalonyl-CoA + ADP + phosphate + H(+) [RHEA:23720]
  butanoyl-CoA + hydrogencarbonate + ATP = (2S)-ethylmalonyl-CoA + ADP + phosphate + H(+) [RHEA:59520]

Not placed at a step:
Other members. Genes: LOC107719738 (A0A673GDE6), pcca (A0A673GW95)
